Organism: Beta vulgaris subsp. vulgaris
Source: MapMan bin assignment (MapMan store resource 534)

Genes assigned to this bin (1):
- bv3_062660_ecfo

MapMan bin: Cell division > cell cycle organisation > chromatin condensation > condensin I/II complex > condensin-I-specific components > component CAP-D2A
Identifier: 13.2.2.1.3.1
Parent bin: Cell division > cell cycle organisation > chromatin condensation > condensin I/II complex > condensin-I-specific components
